Organism: Mus musculus (translated from human by orthology)

Regulation collected from pathway and interaction resources:
Atm (Serine-protein kinase ATM) activates [this gene product] [PhosphoSite, REACH, RLIMS-P, SIGNOR, SPIKE, Sparser, iPTMnet; PMID 21824916, 23042680, 23433795, 23449221, 24000320, 29807321, 32970693, 33425926, 17525332]
Xrcc1 (DNA repair protein XRCC1) activates [this gene product] [BioGRID, HINT, HPRD, IntAct, LMPID, Lit-BM-17, SPIKE; PMID 28821613, 11163244, 17353931, 19155274, 21637298, 26496610, 15367657, 15385968, 16713569]
Xrcc4 activates [this gene product] [DOMINO, HINT, HPRD, HuRI, IntAct, LMPID, Lit-BM-17, SPIKE; PMID 15385968, 17353931, 21637298, 33961781, 38225382, 32296183, 26186194, 12032095, 17145710]
Prkdc (DNA-dependent protein kinase catalytic subunit) activates [this gene product] [PhosphoSite, REACH, RLIMS-P, SIGNOR, Sparser, iPTMnet; PMID 21824916, 23433795, 24000320, 29807321, 32970693]
Foxp3 (Forkhead box protein P3) regulates transcription of [this gene product] [HTRIdb; PMID 20554955]
Hif1a (Hypoxia-inducible factor 1-alpha) regulates transcription of [this gene product] [HTRIdb; PMID 19828020]
Binding partners, no direction known: Krtap4-2 [HPRD, SPIKE; PMID 16189514, 16713569]; Krtap4-24 [HPRD, SPIKE; PMID 16189514, 16713569]; Krtap4-25 [HPRD, SPIKE; PMID 16189514, 16713569]; Krtap4-7 [HPRD, SPIKE; PMID 16189514, 16713569]; Lig3 [HINT, IntAct, Lit-BM-17, SPIKE; PMID 11163244, 17353931, 33961781]; Myoz1 [HPRD, SPIKE; PMID 16189514]; Polb [HINT, Lit-BM-17; PMID 11163244, 33961781, 26186194]; Smad5 [HPRD, SPIKE; PMID 15231748, 16189514]; Tnip1 [HuRI, IntAct; PMID 25416956, 32296183]; Trim37 [HINT, HPRD, HuRI, IntAct, SPIKE; PMID 38225382, 16189514, 32296183, 16713569]; Zbtb14 [HuRI, IntAct; PMID 25416956, 32296183]; Znf639 [HuRI, IntAct; PMID 25416956, 32296183]

Target: Pnkp
Identifier: D3YZV7